Phosphatidylethanolamine biosynthesis in SAR86 cluster bacterium SAR86E

Class: Phospholipid metabolism. Proteins placed by automatic annotation (unreviewed entries).

Sub-pathway: phosphatidylethanolamine from CDP-diacylglycerol
Step 2 of 2: phosphatidylserine decarboxylase (EC 4.1.1.65). Genes: psd (B273_0866, K6H2I0)
  a 1,2-diacyl-sn-glycero-3-phospho-L-serine + H(+) = a 1,2-diacyl-sn-glycero-3-phosphoethanolamine + CO2 [RHEA:20828]
